Organism: Eubucco bourcierii. Proteins placed by automatic annotation (unreviewed entries).

Sub-pathway: succinyl-CoA from propanoyl-CoA
Step 1 of 3: propionyl-CoA carboxylase (EC 6.4.1.3). Genes: Pcca (EUBBOU_R13708, A0A7K8Y446)
  propanoyl-CoA + hydrogencarbonate + ATP = (S)-methylmalonyl-CoA + ADP + phosphate + H(+) [RHEA:23720]
  butanoyl-CoA + hydrogencarbonate + ATP = (2S)-ethylmalonyl-CoA + ADP + phosphate + H(+) [RHEA:59520]

Pathway: propanoyl-CoA degradation (metabolic intermediate metabolism) in Eubucco bourcierii.
